Polyketide sugar unit biosynthesis - Marinobacterium aestuarii
KEGG pathway mars00523
Organism: Marinobacterium aestuarii (Prokaryotes > Bacteria > other Gammaproteobacteria > Marinobacterium)
Derived from the reference map by orthology, which does not show that the pathway is active here.
Class: Metabolism > Metabolism of terpenoids and polyketides

## dTDP-L-Rha biosynthesis, Glc-1P => dTDP-L-Rha (module M00793, complete in this genome)
1) D-Glucose 1-phosphate => dTDP-glucose. dTTP + D-Glucose 1-phosphate <=> Diphosphate + dTDP-glucose (R02328, EC 2.7.7.24). Catalysed by glucose-1-phosphate thymidylyltransferase: A8C75_04370.
2) dTDP-glucose => dTDP-4-oxo-6-deoxy-D-glucose. dTDP-glucose <=> dTDP-4-oxo-6-deoxy-D-glucose + H2O (R06513, EC 4.2.1.46). Catalysed by dTDP-glucose 4,6-dehydratase: A8C75_04360.
3) dTDP-4-oxo-6-deoxy-D-glucose <=> dTDP-4-dehydro-beta-L-rhamnose (R06514, EC 5.1.3.13). Catalysed by dTDP-4-dehydrorhamnose 3,5-epimerase: A8C75_04375.
4) dTDP-4-dehydro-beta-L-rhamnose => dTDP-L-rhamnose. dTDP-L-rhamnose + NADP+ <=> dTDP-4-dehydro-beta-L-rhamnose + NADPH + H+ (R02777, EC 1.1.1.133). Catalysed by dTDP-4-dehydrorhamnose reductase: A8C75_21130, A8C75_04365.

## Modules complete in this genome
  dTDP-L-Rha biosynthesis, Glc-1P => dTDP-L-Rha (M00793)
